38626 (GEMsforTrophicLevels): Steroid metabolism
Organism: Phascolarctos cinereus
71 reactions and 60 genes.

1. 3Alpha, 7Alpha, 12Alpha-Trihydroxy-5Beta-Cholest-24-Enoyl Coenzyme A Hydratase (HMR_1644), EC 4.2.1.107
   3alpha,7alpha,12alpha-trihydroxy-5beta-cholest-24-enoyl-CoA + H2O -> (24R,25R)3alpha,7alpha,12alpha,24-tetrahydroxy-5beta-cholestanoyl-CoA  (mitochondria)
   Genes: ACAA1 and HSD17B4 and EHHADH
   Evidence: PMID 10709654

2. 3-Hydroxyacyl Coenzyme A Dehydrogenase (HMR_1651), EC 1.1.1.35, 1.1.1.211
   (24R,25R)3alpha,7alpha,12alpha,24-tetrahydroxy-5beta-cholestanoyl-CoA + NAD+ <-> 3alpha,7alpha,12alpha-trihydroxy-5beta-24-oxocholestanoyl-CoA + H+ + NADH  (mitochondria)
   Genes: HSD17B10 and HADHA and HADH
   Evidence: PMID 10709654

3. HMR_1920, EC 3.1.6.2
   cholesterol-sulfate + H2O -> cholesterol + H+ + sulfate  (cytosol)
   Genes: STS
   Evidence: PMID 1606923, 10049998

4. HMR_1924
   cholesterol + STAR -> cholesterol-STAR  (cytosol)
   Genes: STARD5 or STARD6 or STARD4 or STAR or STARD10 or STARD13 or STARD7 or STARD8
   Evidence: PMID 15897605

5. HMR_1932, EC 1.14.15.6
   cholesterol + 2 H+ + O2 + 2 reduced adrenal ferredoxin -> 20-hydroxycholesterol + H2O + 2 oxidized adrenal ferredoxin  (cytosol)
   Genes: ENSPCIG00000001248

6. HMR_1933, EC 1.14.99.9
   20-hydroxycholesterol + H+ + NADPH + O2 -> 17alpha,20alpha-dihydroxycholesterol + H2O + NADP+  (cytosol)
   Genes: CYP17A1

7. HMR_1934, EC 1.14.15.6
   17alpha,20alpha-dihydroxycholesterol + 4 H+ + 2 O2 + 4 reduced adrenal ferredoxin -> 17alpha-hydroxypregnenolone + 3 H2O + isocaproic-aldehyde + 4 oxidized adrenal ferredoxin  (cytosol)
   Genes: ENSPCIG00000001248

8. 17Alpha-Hydroxypregnenolone, Hydrogen-Donor:Oxygen Oxidoreductase (21-Hydroxylating) (HMR_1948), EC 1.14.99.10
   17alpha-hydroxypregnenolone + H+ + NADPH + O2 -> 17alpha,21-dihydroxypregnenolone + H2O + NADP+  (cytosol)
   Genes: CYP21A2

9. HMR_1931, EC 1.1.1.21
   H+ + isocaproic-aldehyde + NADPH -> 4-methylpentan-1-ol + NADP+  (cytosol)
   Genes: AKR1B1
   Evidence: PMID 8645003

10. HMR_1935, EC 1.14.15.6
   20-hydroxycholesterol + 2 H+ + O2 + 2 reduced adrenal ferredoxin -> 20alpha,22beta dihydroxycholesterol + H2O + 2 oxidized adrenal ferredoxin  (cytosol)
   Genes: ENSPCIG00000001248

11. HMR_1926
   cholesterol-STAR -> cholesterol + STAR  (mitochondria)
   Evidence: PMID 16973755

12. HMR 1927 (HMR_1927), EC 1.14.13.-
   cholesterol + H+ + NADPH + O2 -> 22beta-hydroxycholesterol + H2O + NADP+  (mitochondria)
   Genes: COQ6 or CYP2E1 or CYP4V2
   Evidence: PMID 9578606, 3024157

13. 22Beta-Hydroxycholesterol:Oxygen Oxidoreductase (Side-Chain-Cleaving) (HMR_1928), EC 1.14.15.16
   22beta-hydroxycholesterol + H+ + NADPH + O2 -> 20alpha,22beta dihydroxycholesterol + H2O + NADP+  (mitochondria)
   Genes: ENSPCIG00000001248
   Evidence: PMID 3024157, 9578606

14. 20Alpha, 22Beta-Dihydroxycholesterol, Ferredoxin:Oxygen Oxidoreductase (Side-Chain-Cleaving) (HMR_1929), EC 1.14.15.16
   20alpha,22beta dihydroxycholesterol + H+ + NADPH + O2 -> 2 H2O + isocaproic-aldehyde + NADP+ + pregnenolone  (mitochondria)
   Genes: ENSPCIG00000001248
   Evidence: PMID 9578606, 3024157

15. HMR_7935, EC 1.14.15.6
   cholesterol + H+ + NADPH + 2 O2 -> 2 H2O + isocaproic-aldehyde + NADP+ + pregnenolone  (mitochondria)
   Genes: ENSPCIG00000001248

16. Formation of 21-hydroxypregnenolone (HMR_1940), EC 1.14.99.10
   H+ + NADPH + O2 + pregnenolone -> 21-hydroxypregnenolone + H2O + NADP+  (cytosol)
   Genes: CYP21A2

17. HMR_1943, EC 1.14.13.100
   H+ + NADPH + O2 + pregnenolone -> 7alpha-hydroxypregnenolone + H2O + NADP+  (cytosol)
   Genes: CYP7B1

18. 21-Deoxycortisol, Hydrogen-Donor:Oxygen Oxidoreductase (21-Hydroxylating) (HMR_1990), EC 1.14.99.10
   cortisol + H2O + NADP+ -> 21-deoxycortisol + H+ + NADPH + O2  (cytosol)
   Genes: CYP21A2

19. Steroid, Hydrogen-Donor:Oxygen Oxidoreductase (17-Alpha-Hydroxylating) (HMR_1991), EC 1.14.99.9
   21-deoxycortisol + H2O + NADP+ -> 11beta-hydroxyprogesterone + H+ + NADPH + O2  (cytosol)
   Genes: CYP17A1

20. 11Beta-Hydroxyprogesterone, Hydrogen-Donor:Oxygen Oxidoreductase (21-Hydroxylating) (HMR_1992), EC 1.14.99.10
   11beta-hydroxyprogesterone + H+ + NADPH + O2 -> corticosterone + H2O + NADP+  (cytosol)
   Genes: CYP21A2

21. Transferred to 1.3.1.30 And 1.3.1.22 (HMR_2002)
   5alpha-pregnane-3,20-dione + NADP+ <-> H+ + NADPH + progesterone  (cytosol)
   Genes: SRD5A3 or SRD5A2 or SRD5A1

22. Steroid 21-Monooxygenase (HMR_2007), EC 1.14.99.10
   H+ + NADPH + O2 + progesterone -> 11-deoxycorticosterone + H2O + NADP+  (cytosol)
   Genes: CYP21A2
   Evidence: PMID 3487786, 3038528

23. HMR_2005, EC 1.14.99.10
   allopregnanolone + H+ + NADH + O2 -> 21-hydroxyallopregnanolone + H2O + NAD+  (cytosol)
   Genes: CYP21A2
   Evidence: PMID 12376740

24. HMR_4766, EC 2.4.1.17
   bilirubin + 2 UDP-glucuronate -> bilirubin-bisglucuronoside + 2 UDP  (endoplasmic reticulum)
   Genes: LOC110198831
   Evidence: PMID 10575553, 12920162, 16399341

25. HMR_6793, EC 1.11.1.8
   iodine + tyrosine -> 3-iodo-L-tyrosine + H+ + hydroiodic acid  (cytosol)
   Genes: TPO

26. HMR_6794, EC 1.11.1.8
   3-iodo-L-tyrosine + iodine -> 3,5-diiodo-L-tyrosine + H+ + hydroiodic acid  (cytosol)
   Genes: TPO

27. HMR_6795, EC 1.11.1.8
   2 3,5-diiodo-L-tyrosine + H2O2 -> dehydroalanine + 2 H2O + thyroxine  (cytosol)
   Genes: TPO

28. HMR_6796, EC 1.11.1.8
   3,5-diiodo-L-tyrosine + 3-iodo-L-tyrosine + H2O2 -> dehydroalanine + 2 H2O + triiodothyronine  (cytosol)
   Genes: TPO

29. HMR_7932, EC 1.14.99.10
   H+ + NADPH + O2 + progesterone -> 11-deoxycorticosterone + H2O + NADP+  (endoplasmic reticulum)
   Genes: CYP21A2

30. HMR_7937, EC 1.14.99.9
   H+ + NADPH + O2 + progesterone -> 17alpha-hydroxyprogesterone + H2O + NADP+  (endoplasmic reticulum)
   Genes: CYP17A1

31. HMR_7928, EC 1.14.99.10
   17alpha-hydroxyprogesterone + H+ + NADPH + O2 -> 11-deoxycortisol + H2O + NADP+  (endoplasmic reticulum)
   Genes: CYP21A2

32. HMR_7938, EC 1.14.99.9
   17alpha-hydroxyprogesterone + H+ + NADPH + 0.5 O2 -> 4-androstene-3,17-dione + acetaldehyde + H2O + NADP+  (endoplasmic reticulum)
   Genes: CYP17A1

33. HMR_7940
   4-androstene-3,17-dione + NADPH + 2 O2 -> estrone + formate + 2 H2O + NADP+  (endoplasmic reticulum)
   Genes: LOC110196196 or CYP19A1 or ENSPCIG00000006282 or CYP1B1 or CYP2E1 or ENSPCIG00000016763 or ENSPCIG00000017371 or LOC110203005 or LOC110198199 or LOC110203819 or LOC110196135 or CYP2D6 or LOC110209312 or LOC110209314 or LOC110201914 or CYP2U1 or ENSPCIG00000030837 or LOC110204171 or ENSPCIG00000032799 or LOC110198215 or ENSPCIG00000036724

34. HMR_7962, EC 2.4.1.17
   estrone + UDP-glucuronate -> estrone-glucuronide + UDP  (endoplasmic reticulum)
   Genes: LOC110198831

35. HMR_7968, EC 1.1.1.62, 1.1.1.64
   estrone + H+ + NADH -> estradiol-17beta + NAD+  (endoplasmic reticulum)
   Genes: HSD17B8 or HSD17B2 or ENSPCIG00000011390 or HSD17B7 or HSD17B1 or LOC110211084 or HSD17B12

36. HMR_7648, EC 2.4.1.17
   estradiol-17beta + UDP-glucuronate -> estradiol-17beta 3-glucuronide + UDP  (endoplasmic reticulum)
   Genes: LOC110198831

37. ESTRr
   estradiol-17beta + H+ + NADPH + O2 -> estriol + H2O + NADP+  (endoplasmic reticulum)

38. HMR_7984, EC 2.4.1.17
   estriol + UDP-glucuronate -> 16-glucuronide-estriol + UDP  (endoplasmic reticulum)
   Genes: LOC110198831

39. 17Beta-Estradiol 17-Dehydrogenase (HMR_2041), EC 1.1.1.62, 1.1.1.64
   estrone [endoplasmic reticulum] + H+ [cytosol] + NADPH [endoplasmic reticulum] -> estradiol-17beta [endoplasmic reticulum] + NADP+ [endoplasmic reticulum]
   Genes: HSD17B8 or HSD17B2 or ENSPCIG00000011390 or HSD17B7 or HSD17B1 or LOC110211084 or HSD17B12
   Evidence: PMID 19027824

40. Testicular 17-Beta-Hydroxysteroid Dehydrogenase (HSD17B7r), EC 1.1.1.62
   estrone + H+ + NADPH -> estradiol-17beta + NADP+  (endoplasmic reticulum)
   Genes: HSD17B7
   Evidence: PMID 12732193

41. HMR_7955, EC 1.1.1.239
   4-androstene-3,17-dione + H+ + NADH -> NAD+ + testosterone  (endoplasmic reticulum)
   Genes: HSD17B8 or HSD17B2 or LOC110211084

42. HMR_7941
   NADPH + 2 O2 + testosterone -> estradiol-17beta + formate + 2 H2O + NADP+  (endoplasmic reticulum)
   Genes: LOC110196196 or CYP19A1 or ENSPCIG00000006282 or CYP1B1 or CYP2E1 or ENSPCIG00000016763 or ENSPCIG00000017371 or LOC110203005 or LOC110198199 or LOC110203819 or LOC110196135 or CYP2D6 or LOC110209312 or LOC110209314 or LOC110201914 or CYP2U1 or ENSPCIG00000030837 or LOC110204171 or ENSPCIG00000032799 or LOC110198215 or ENSPCIG00000036724

43. HMR_7957, EC 1.14.14.1
   H+ + NADPH + O2 + testosterone -> 19-hydroxytestosterone + H2O + NADP+  (endoplasmic reticulum)
   Genes: LOC110196196 or CYP19A1 or ENSPCIG00000006282 or CYP1B1 or CYP2E1 or ENSPCIG00000016763 or ENSPCIG00000017371 or LOC110203005 or LOC110198199 or LOC110203819 or LOC110196135 or CYP2D6 or LOC110209312 or LOC110209314 or LOC110201914 or CYP2U1 or ENSPCIG00000030837 or LOC110204171 or ENSPCIG00000032799 or LOC110198215 or ENSPCIG00000036724

44. HMR_7958, EC 1.14.14.1
   H+ + NADPH + O2 + testosterone -> 6beta-hydroxytestosterone + H2O + NADP+  (endoplasmic reticulum)
   Genes: ENSPCIG00000017371 or LOC110201914

45. HMR_7959, EC 2.4.1.17
   testosterone + UDP-glucuronate -> testosterone glucuronide + UDP  (endoplasmic reticulum)
   Genes: LOC110198831

46. HMR_7942, EC 1.1.1.146
   cortisone + H+ + NADPH <-> cortisol + NADP+  (endoplasmic reticulum)
   Genes: HSD11B1

47. HMR_7943, EC 1.1.1.-
   cortisone + H+ + NADH <-> cortisol + NAD+  (endoplasmic reticulum)
   Genes: HSD11B2

48. RE2768 (RE2768R), EC 2.3.1.65
   cortisol + H+ + NADPH -> 11beta-hydroxyandrost-4-ene-3,17-dione + acetaldehyde + H2O + NADP+  (endoplasmic reticulum)
   Genes: CYP17A1
   Evidence: PMID 10049998

49. HMR_7945, EC 3.1.6.2
   estrone 3-sulfate + H2O -> estrone + H+ + sulfate  (endoplasmic reticulum)
   Genes: STS

50. Steryl-Sulfatase (RE1099R), EC 3.1.6.2
   H2O + 17alpha-hydroxypregnenolone sulfate <-> 17alpha-hydroxypregnenolone + H+ + sulfate  (endoplasmic reticulum)
   Genes: STS
   Evidence: PMID 10049998, 1606923

51. HMR_7936, EC 1.14.99.9
   17alpha-hydroxypregnenolone + H+ + NADPH + 0.5 O2 -> acetaldehyde + dehydroepiandrosterone + H2O + NADP+  (endoplasmic reticulum)
   Genes: CYP17A1

52. HMR_7948, EC 3.1.6.2
   H2O + pregnenolone sulfate -> H+ + pregnenolone + sulfate  (endoplasmic reticulum)
   Genes: STS

53. HMR_7950, EC 3.1.6.2
   cholesterol-sulfate + H2O -> cholesterol + H+ + sulfate  (endoplasmic reticulum)
   Genes: STS

54. HMR_7952, EC 3.1.6.2
   dehydroepiandrosterone sulfate + H2O -> dehydroepiandrosterone + H+ + sulfate  (endoplasmic reticulum)
   Genes: STS

55. HMR_7965, EC 2.4.1.17
   androsterone + UDP-glucuronate -> androsterone-glucuronide + UDP  (endoplasmic reticulum)
   Genes: LOC110198831

56. HMR_7970, EC 1.1.1.270
   androsterone + H+ + NADPH + 1.5 O2 -> 16alpha-hydroxydehydroepiandrosterone + 2 H2O + NADP+  (endoplasmic reticulum)
   Genes: HSD17B7

57. HMR_7974, EC 2.8.2.14
   5-alpha-dihydrotestosterone + PAPS -> 5alpha-dihydrotestosterone-sulfate + H+ + PAP  (cytosol)
   Genes: LOC110220147 or LOC110220161 or ENSPCIG00000023514

58. HMR_7978, EC 2.8.2.14
   PAPS + testosterone -> H+ + PAP + testosterone sulfate  (cytosol)
   Genes: LOC110220147 or LOC110220161 or ENSPCIG00000023514

59. HMR_7980, EC 2.4.1.17
   etiocholanolone + UDP-glucuronate -> etiocholan-3alpha-ol-17-one 3-glucuronide + UDP  (endoplasmic reticulum)
   Genes: LOC110198831

60. HMR_7987, EC 2.4.1.17
   5-alpha-dihydrotestosterone + UDP-glucuronate -> 5alpha-dihydrotestosterone-glucuronide + UDP  (endoplasmic reticulum)
   Genes: LOC110198831

61. UDP-Glucuronosyltransferase 1-10 Precursor, Microsomal (UGT1A10r), EC 2.4.1.17
   bilirubin + UDP-glucuronate <-> bilirubin-monoglucuronoside + UDP  (endoplasmic reticulum)
   Genes: LOC110198831
   Evidence: PMID 7945246

62. RE1096 (RE1096M), EC 2.4.1.17
   NADPH + O2 + 17alpha-hydroxyprogesterone -> acetate + H2O + NADP+ + 4-androstene-3,17-dione  (mitochondria)
   Genes: CYP17A1
   Evidence: PMID 10049998, 7578007

63. Steryl-Sulfatase (RE1099G), EC 3.1.6.2
   H2O + 17alpha-hydroxypregnenolone sulfate <-> H+ + sulfate + 17alpha-hydroxypregnenolone  (Golgi apparatus)
   Genes: STS
   Evidence: PMID 10049998, 1606923

64. Steryl-Sulfatase (RE1100G), EC 3.1.6.2
   H2O + cholesterol-sulfate <-> cholesterol + H+ + sulfate  (Golgi apparatus)
   Genes: STS
   Evidence: PMID 10049998, 1606923

65. Steryl-Sulfatase (RE1135G), EC 3.1.6.2
   H2O + pregnenolone sulfate <-> H+ + sulfate + pregnenolone  (Golgi apparatus)
   Genes: STS
   Evidence: PMID 10049998, 1606923

66. Steryl-Sulfatase (RE1099L), EC 3.1.6.2
   H2O + 17alpha-hydroxypregnenolone sulfate <-> H+ + sulfate + 17alpha-hydroxypregnenolone  (lysosome)
   Genes: STS
   Evidence: PMID 10049998, 1606923

67. Steryl-Sulfatase (RE1100L), EC 3.1.6.2
   H2O + cholesterol-sulfate <-> cholesterol + H+ + sulfate  (lysosome)
   Genes: STS
   Evidence: PMID 10049998, 1606923

68. Steryl-Sulfatase (RE1135L), EC 3.1.6.2
   H2O + pregnenolone sulfate <-> H+ + sulfate + pregnenolone  (lysosome)
   Genes: STS
   Evidence: PMID 10049998, 1606923

69. RE1134 (RE1134M), EC 2.4.1.17
   NADPH + O2 + 17alpha-hydroxypregnenolone -> acetate + H2O + NADP+ + dehydroepiandrosterone  (mitochondria)
   Genes: CYP17A1
   Evidence: PMID 10049998, 7578007

70. Hydroxylation of Androst-4-Ene-3, 17-Dione (AND19ONEc), EC 1.14.14.1
   4-androstene-3,17-dione + H+ + NADPH + O2 -> H2O + NADP+ + 19-Hydroxyandrost-4-Ene-3,17-Dione  (cytosol)
   Genes: CYP2D6
   Evidence: PMID 21962087

71. ESTR2r, EC 6.2.1.2
   16alpha-hydroxyestrone + H+ + NADH -> estriol + NAD+  (endoplasmic reticulum)